Pathway: Bacterial chemotaxis - Arthrobacter jiangjiafuii
KEGG pathway ajg02030
Organism: Arthrobacter jiangjiafuii (Prokaryotes > Bacteria > Actinomycetota > Arthrobacter)
Derived from the reference map by orthology, which does not show that the pathway is active here.
Class: Cellular Processes > Cell motility

Chemotaxis is the process by which cells sense chemical gradients in their environment and then move towards more favorable conditions. In chemotaxis, events at the receptors control autophosphorylation of the CheA histidine kinase, and the phosphohistidine is the substrate for the response regulator CheY, which catalyzes the transfer of the phosphoryl group to a conserved aspartate. The resulting CheY-P can interact with the switch mechanism in the motor. This interaction causes a change in behavior, such as in direction or speed of rotation of flagella.

Interactions and regulation (reference wiring, genes placed by orthology)
  Key: -> activation, -| inhibition, => induced expression, =| repressed expression, --- binding, -+- dissociation, ..> indirect effect, -/- lost interaction, ... state change.
  the complex of fliN + fliG ..> the complex of KKR91_02255 [motA] + KKR91_02260 [motB]
  D-Ribose -> KKR91_03505 [rbsB]/KKR91_04625 [rbsB]/KKR91_15530 [rbsB]

Genes
  KKR91_03505: substrate-binding domain-containing protein [K10439]
  KKR91_04625: substrate-binding domain-containing protein [K10439]
  KKR91_15530: substrate-binding domain-containing protein [K10439]
  fliG (KKR91_02210): flagellar motor switch protein FliG [K02410]
  fliN (KKR91_02270): flagellar motor switch protein FliN [K02417]
  KKR91_02255: MotA/TolQ/ExbB proton channel family protein [K02556]
  KKR91_02260: flagellar motor protein MotB [K02557]
